Organism: Solanum lycopersicum
Source: MapMan bin assignment (PLAZA 5.0)

Complex (10):
LOC101243662, LOC101253501, LOC101254944, LOC101255494, LOC101255531, LOC101257847, LOC101259216, LOC101261454, LOC101265789, Solyc05g055690.3

Recruiting (7):
LOC101244805 LOC101244997 LOC101251489 LOC101258084 LOC101267027 SAR2 Solyc08g007340.3

MapMan bin: Vesicle trafficking > ER export trafficking > Coat protein II (COPII) coatomer machinery
Identifier: 22.1.1
Parent bin: Vesicle trafficking > ER export trafficking
Child terms with annotated genes: Vesicle trafficking > ER export trafficking > Coat protein II (COPII) coatomer machinery > coat protein complex (10); Vesicle trafficking > ER export trafficking > Coat protein II (COPII) coatomer machinery > coat protein recruiting (7)
